Protoporphyrin-IX biosynthesis in Spirosoma linguale DSM 74

Class: Porphyrin-containing compound metabolism. Proteins placed by automatic annotation (unreviewed entries).

Sub-pathway: 5-aminolevulinate from L-glutamyl-tRNA(Glu)
Step 1 of 2: glutamyl-tRNA reductase (EC 1.2.1.70). Genes: hemA (Slin_3619, D2QR72)
  (S)-4-amino-5-oxopentanoate + tRNA(Glu) + NADP(+) = L-glutamyl-tRNA(Glu) + NADPH + H(+) [RHEA:12344]
Step 2 of 2: glutamate-1-semialdehyde 2,1-aminomutase (EC 5.4.3.8). Genes: hemL (Slin_2012, D2QCQ2)
  (S)-4-amino-5-oxopentanoate = 5-aminolevulinate [RHEA:14265]

Sub-pathway: coproporphyrinogen-III from 5-aminolevulinate
Step 1 of 4: porphobilinogen synthase (EC 4.2.1.24). Genes: Slin_5386 (D2QF09)
  2 5-aminolevulinate = porphobilinogen + 2 H2O + H(+) [RHEA:24064]
Step 2 of 4: hydroxymethylbilane synthase (EC 2.5.1.61). Genes: hemC (Slin_5018, D2QCY9)
  4 porphobilinogen + H2O = hydroxymethylbilane + 4 NH4(+) [RHEA:13185]
Step 4 of 4: uroporphyrinogen decarboxylase (EC 4.1.1.37). Genes: hemE (Slin_6506, D2QUI1)
  uroporphyrinogen III + 4 H(+) = coproporphyrinogen III + 4 CO2 [RHEA:19865]

Sub-pathway: protoporphyrinogen-IX from coproporphyrinogen-III (AdoMet route)
Step 1 of 1: coproporphyrinogen dehydrogenase (EC 1.3.98.3). Genes: Slin_3571 (D2QQE5)
  coproporphyrinogen III + 2 S-adenosyl-L-methionine = protoporphyrinogen IX + 2 5'-deoxyadenosine + 2 L-methionine + 2 CO2 [RHEA:15425]

Sub-pathway: protoporphyrin-IX from protoporphyrinogen-IX
Step 1 of 1. Genes: Slin_3572 (D2QQE6)
  protoporphyrinogen IX + 3 A = protoporphyrin IX + 3 AH2 [RHEA:62000]
